Streptomycin biosynthesis - Nitrosomonas stercoris
KEGG pathway nst00521
Organism: Nitrosomonas stercoris (Prokaryotes > Bacteria > Betaproteobacteria > Nitrosomonas)
Genes are placed on KEGG's reference pathway by orthology. The organism may not use every step.
Class: Metabolism > Biosynthesis of other secondary metabolites

## dTDP-L-Rha biosynthesis, Glc-1P => dTDP-L-Rha (module M00793, complete in this genome)
Step 1: D-Glucose 1-phosphate => dTDP-glucose. dTTP + D-Glucose 1-phosphate <=> Diphosphate + dTDP-glucose (R02328, EC 2.7.7.24). Catalysed by glucose-1-phosphate thymidylyltransferase: Nstercoris_01298.
Step 2: dTDP-glucose => dTDP-4-oxo-6-deoxy-D-glucose. dTDP-glucose <=> dTDP-4-oxo-6-deoxy-D-glucose + H2O (R06513, EC 4.2.1.46). Catalysed by dTDP-glucose 4,6-dehydratase: Nstercoris_01296.
Step 3: dTDP-4-oxo-6-deoxy-D-glucose <=> dTDP-4-dehydro-beta-L-rhamnose (R06514, EC 5.1.3.13). Catalysed by dTDP-4-dehydrorhamnose 3,5-epimerase: Nstercoris_01299.
Step 4: dTDP-4-dehydro-beta-L-rhamnose => dTDP-L-rhamnose. dTDP-L-rhamnose + NADP+ <=> dTDP-4-dehydro-beta-L-rhamnose + NADPH + H+ (R02777, EC 1.1.1.133). Catalysed by dTDP-4-dehydrorhamnose reductase: Nstercoris_01297.

## Further reactions
D-Glucose 1-phosphate <=> D-Glucose 6-phosphate (R08639, EC 5.4.2.2). Catalysed by phosphomannomutase / phosphoglucomutase: Nstercoris_00242.
1D-myo-Inositol 3-phosphate => myo-Inositol. 1D-myo-Inositol 3-phosphate + H2O <=> myo-Inositol + Orthophosphate (R01187, EC 3.1.3.25). Catalysed by myo-inositol-1(or 4)-monophosphatase: Nstercoris_00183, Nstercoris_01062.
D-Glucose => D-Glucose 6-phosphate. ATP + D-Glucose <=> ADP + D-Glucose 6-phosphate (R00299, EC 2.7.1.2). Catalysed by glucokinase: Nstercoris_01198.

## Modules complete in this genome
dTDP-L-Rha biosynthesis, Glc-1P => dTDP-L-Rha (M00793)
